A KEGG organism pathway
Organism: Pollutimonas thiosulfatoxidans (Prokaryotes > Bacteria > Betaproteobacteria > Pollutimonas)
Derived from the reference map by orthology, which does not show that the pathway is active here.
Only part of this genome's gene assignments is listed here.

## Reaction sequence 1
1. D-Glucose 1-phosphate => dTDP-glucose. dTTP + D-Glucose 1-phosphate <=> Diphosphate + dTDP-glucose (R02328, EC 2.7.7.24). Catalysed by glucose-1-phosphate thymidylyltransferase: rfbA (CKA81_13215).
2. dTDP-glucose => dTDP-4-oxo-6-deoxy-D-glucose. dTDP-glucose <=> dTDP-4-oxo-6-deoxy-D-glucose + H2O (R06513, EC 4.2.1.46). Catalysed by dTDP-glucose 4,6-dehydratase: CKA81_13395.
3. dTDP-4-oxo-6-deoxy-D-glucose <=> dTDP-4-dehydro-beta-L-rhamnose (R06514, EC 5.1.3.13). Catalysed by dTDP-4-dehydrorhamnose 3,5-epimerase: rfbC (CKA81_13485).
4. dTDP-4-dehydro-beta-L-rhamnose => dTDP-L-rhamnose. dTDP-L-rhamnose + NADP+ <=> dTDP-4-dehydro-beta-L-rhamnose + NADPH + H+ (R02777, EC 1.1.1.133). Catalysed by dTDP-4-dehydrorhamnose reductase: rfbD (CKA81_13480).

The pathway described above: Polyketide sugar unit biosynthesis - Pollutimonas thiosulfatoxidans
KEGG pathway pus00523
Class: Metabolism > Metabolism of terpenoids and polyketides

## Modules complete in this genome
dTDP-L-Rha biosynthesis, Glc-1P => dTDP-L-Rha (M00793)
